# C5-Branched dibasic acid metabolism - Microbacterium phoenicis
KEGG pathway mphb00660
Organism: Microbacterium phoenicis (Prokaryotes > Bacteria > Actinomycetota > Microbacterium)
Derived from the reference map by orthology, which does not show that the pathway is active here.
Only part of this genome's gene assignments is listed here.
Class: Metabolism > Carbohydrate metabolism

Reactions
- Itaconate <=> Itaconyl-CoA. ATP + Itaconate + CoA <=> ADP + Orthophosphate + Itaconyl-CoA (R02404, EC 6.2.1.5). Catalysed by succinyl-CoA synthetase alpha subunit: sucD (ABCU91_14555); succinyl-CoA synthetase beta subunit: sucC (ABCU91_14560).
